Protoheme biosynthesis in Sphingobium fluviale

Class: Porphyrin-containing compound metabolism. Proteins placed by automatic annotation (unreviewed entries).

Sub-pathway: protoheme from protoporphyrin-IX
Step 1 of 1: protoporphyrin ferrochelatase (EC 4.98.1.1); coproporphyrin ferrochelatase (EC 4.99.1.9). Genes: hemH (EQG66_14675, A0A4Q1KDW4)
  heme b + 2 H(+) = protoporphyrin IX + Fe(2+) [RHEA:22584]
  Fe-coproporphyrin III + 2 H(+) = coproporphyrin III + Fe(2+) [RHEA:49572]
